N-acetylneuraminate degradation in Pullulanibacillus pueri

Class: Amino-sugar metabolism. Proteins placed by automatic annotation (unreviewed entries).

Sub-pathway: D-fructose 6-phosphate from N-acetylneuraminate
Step 1 of 5: N-acetylneuraminate lyase (EC 4.1.3.3). Genes: nanA (GCM10007096_15670, A0A8J2ZV89)
  aceneuramate = aldehydo-N-acetyl-D-mannosamine + pyruvate [RHEA:23296]
Step 3 of 5: N-acylglucosamine-6-phosphate 2-epimerase (EC 5.1.3.9). Genes: nanE (GCM10007096_36680, A0A8J2ZZ67)
  an N-acyl-D-glucosamine 6-phosphate = an N-acyl-D-mannosamine 6-phosphate [RHEA:23932]
Step 5 of 5: glucosamine-6-phosphate deaminase (EC 3.5.99.6). Genes: nagB (GCM10007096_18080, A0A8J2ZVV1)
  alpha-D-glucosamine 6-phosphate + H2O = beta-D-fructose 6-phosphate + NH4(+) [RHEA:12172]
